One subsystem of 1234680.3 (emmamglass/ProbioticsAndWomensHealth), a genome-scale metabolic model of Streptococcus rubneri: 3 reactions and 1 gene.
The model file names no subsystems; reactions are grouped by the subsystem or pathway that their identifiers have in BiGG, VMH, KEGG or MetaCyc, so a group may be only a fragment of its pathway.
The model names genes by KEGG entries, such as ccyn:CGC48_05255. These are probably homologs, not this organism's own genes.

1. rxn07804, EC 1.-.-.-
   Trinitrotoluene + 2 NADPH + 2 H+ <=> 4-Hydroxylamino-2,6-dinitrotoluene + H2O + 2 NADP  (cytosol)
   Genes: ccyn:CGC48_05255

2. rxn07807, EC 1.-.-.-
   2 NADH + 2 H+ + Trinitrotoluene <=> H2O + 2 NAD + 4-Hydroxylamino-2,6-dinitrotoluene  (cytosol)
   Genes: ccyn:CGC48_05255

3. rxn07832, EC 1.-.-.-
   2 NADH + 2 H+ + Trinitrotoluene <=> 2-Hydroxylamino-4,6-dinitrotoluene + H2O + 2 NAD  (cytosol)
   Genes: ccyn:CGC48_05255

Subsystem: Nitrotoluene degradation